Pathway: beta-Alanine metabolism - Phycicoccus endophyticus
KEGG pathway pei00410
Organism: Phycicoccus endophyticus (Prokaryotes > Bacteria > Actinomycetota > Phycicoccus)
The steps and any description are KEGG's general ones. This genome's genes are matched to them by orthology.
Class: Metabolism > Metabolism of other amino acids

Reactions
Propenoyl-CoA <=> 3-Hydroxypropionyl-CoA. 3-Hydroxypropionyl-CoA <=> Propenoyl-CoA + H2O (R03045, EC 4.2.1.17). Catalysed by enoyl-CoA hydratase: H9L10_08505.
3-Oxopropanoate => Acetyl-CoA. 3-Oxopropanoate + CoA + NAD+ <=> Acetyl-CoA + CO2 + NADH + H+ (R00705, EC 1.2.1.18, 1.2.1.27). Catalysed by malonate-semialdehyde dehydrogenase (acetylating) / methylmalonate-semialdehyde dehydrogenase: H9L10_13260.
3-Oxopropanoate => Acetyl-CoA. 3-Oxopropanoate + CoA + NADP+ <=> Acetyl-CoA + CO2 + NADPH + H+ (R00706, EC 1.2.1.18). Catalysed by malonate-semialdehyde dehydrogenase (acetylating) / methylmalonate-semialdehyde dehydrogenase: H9L10_13260.
beta-Alanine <=> 3-Oxopropanoate. beta-Alanine + 2-Oxoglutarate <=> 3-Oxopropanoate + L-Glutamate (R00908, EC 2.6.1.19, 2.6.1.55). Catalysed by 4-aminobutyrate aminotransferase / (S)-3-amino-2-methylpropionate transaminase / 5-aminovalerate transaminase: gabT (H9L10_00615); taurine---2-oxoglutarate transaminase: H9L10_12825.
beta-Alanine => Pantothenate. ATP + (R)-Pantoate + beta-Alanine <=> AMP + Diphosphate + Pantothenate (R02473, EC 6.3.2.1). Catalysed by pantoate--beta-alanine ligase: H9L10_10905.
3-Ureidopropionate <=> beta-Alanine. 3-Ureidopropionate + H2O <=> beta-Alanine + CO2 + Ammonia (R00905, EC 3.5.1.6). Catalysed by beta-ureidopropionase / N-carbamoyl-L-amino-acid hydrolase: H9L10_12400.
3-Aminopropanal => beta-Alanine. 3-Aminopropanal + NAD+ + H2O <=> beta-Alanine + NADH + H+ (R00904, EC 1.2.1.3). Catalysed by aldehyde dehydrogenase (NAD+): H9L10_02375.
4-Aminobutyraldehyde => 4-Aminobutanoate. 4-Aminobutyraldehyde + NAD+ + H2O <=> 4-Aminobutanoate + NADH + H+ (R02549, EC 1.2.1.3). Catalysed by aldehyde dehydrogenase (NAD+): H9L10_02375.
